NAD(+) biosynthesis in Salipaludibacillus aurantiacus

Class: Cofactor biosynthesis. Proteins placed by automatic annotation (unreviewed entries).

Sub-pathway: iminoaspartate from L-aspartate (oxidase route)
Step 1 of 1: L-aspartate oxidase (EC 1.4.3.16). Genes: SAMN05518684_10292 (A0A1H9QAP3), SAMN05518684_103266 (A0A1H9RPR6)
  L-aspartate + O2 = iminosuccinate + H2O2 [RHEA:25876]

Sub-pathway: nicotinate D-ribonucleotide from nicotinate
Step 1 of 1: nicotinate phosphoribosyltransferase (EC 6.3.4.21); nicotinate-nucleotide diphosphorylase (carboxylating) (EC 2.4.2.19). Genes: SAMN05518684_11838 (A0A1H9WN32)
  5-phospho-alpha-D-ribose 1-diphosphate + nicotinate + ATP + H2O = nicotinate beta-D-ribonucleotide + ADP + phosphate + diphosphate [RHEA:36163]
  nicotinate beta-D-ribonucleotide + CO2 + diphosphate = quinolinate + 5-phospho-alpha-D-ribose 1-diphosphate + 2 H(+) [RHEA:12733]

Sub-pathway: quinolinate from iminoaspartate
Step 1 of 1: quinolinate synthase (EC 2.5.1.72). Genes: nadA (SAMN05518684_103264, A0A1H9RPA8)
  iminosuccinate + dihydroxyacetone phosphate = quinolinate + phosphate + 2 H2O + H(+) [RHEA:25888]

Sub-pathway: nicotinate D-ribonucleotide from quinolinate
Step 1 of 1: nicotinate-nucleotide diphosphorylase (carboxylating) (EC 2.4.2.19). Genes: SAMN05518684_103265 (A0A1H9RP73)
  nicotinate beta-D-ribonucleotide + CO2 + diphosphate = quinolinate + 5-phospho-alpha-D-ribose 1-diphosphate + 2 H(+) [RHEA:12733]

Sub-pathway: deamido-NAD(+) from nicotinate D-ribonucleotide
Step 1 of 1: nicotinate-nucleotide adenylyltransferase (EC 2.7.7.18). Genes: nadD (SAMN05518684_103119, A0A1H9RF77)
  nicotinate beta-D-ribonucleotide + ATP + H(+) = deamido-NAD(+) + diphosphate [RHEA:22860]

Sub-pathway: NAD(+) from deamido-NAD(+) (ammonia route)
Step 1 of 1: NAD(+) synthase (EC 6.3.1.5). Genes: nadE (SAMN05518684_11642, A0A1H9WDH5)
  deamido-NAD(+) + NH4(+) + ATP = AMP + diphosphate + NAD(+) + H(+) [RHEA:21188]
